One subsystem of AGORA2 Brachyspira aalborgi PC3053II, a genome-scale metabolic model of Brachyspira aalborgi PC3053II, version 2.01: 10 reactions and 12 genes.

reaction | equation | compartment | EC | gene rule | PMID
3-deoxy-D-arabino-heptulosonate 7-phosphate synthetase | D-Erythrose 4-phosphate + H2O + Phosphoenolpyruvate → 2-Dehydro-3-deoxy-D-arabino-heptonate 7-phosphate + phosphate | cytosol | 4.1.2.15 | unknown genes and (Brachyspira_aalborgi_PC3053II__.RAST.CDS.1586 or Brachyspira_aalborgi_PC3053II__.RAST.CDS.2444) | -
3-dehydroquinate synthase | 2-Dehydro-3-deoxy-D-arabino-heptonate 7-phosphate → 3-Dehydroquinate + phosphate | cytosol | 4.2.3.4 | Brachyspira_aalborgi_PC3053II__.RAST.CDS.1597 | -
3-dehydroquinate dehydratase, irreversible | 3-Dehydroquinate → 3-Dehydroshikimate + H2O | cytosol | 4.2.1.10 | Brachyspira_aalborgi_PC3053II__.RAST.CDS.886 | -
shikimate dehydrogenase | 3-Dehydroshikimate + H+ + NADPH ⇌ NADP+ + Shikimate | cytosol | 1.1.1.25 | Brachyspira_aalborgi_PC3053II__.RAST.CDS.885 | -
shikimate kinase | ATP + Shikimate → ADP + H+ + Shikimate 5-phosphate | cytosol | 2.7.1.71 | Brachyspira_aalborgi_PC3053II__.RAST.CDS.895 | -
3-phosphoshikimate 1-carboxyvinyltransferase | Phosphoenolpyruvate + Shikimate 5-phosphate ⇌ 5-O-(1-Carboxyvinyl)-3-phosphoshikimate + phosphate | cytosol | 2.5.1.19 | Brachyspira_aalborgi_PC3053II__.RAST.CDS.1767 | -
chorismate synthase | 5-O-(1-Carboxyvinyl)-3-phosphoshikimate → chorismate + phosphate | cytosol | 4.2.3.5 | Brachyspira_aalborgi_PC3053II__.RAST.CDS.498 | -
4-hydroxy-2-oxopentanoate aldolase | 4-Hydroxy-2-oxopentanoate → Acetaldehyde + Pyruvate | cytosol | 4.1.3.39 | Brachyspira_aalborgi_PC3053II__.RAST.CDS.2422 or Brachyspira_aalborgi_PC3053II__.RAST.CDS.2423 | -
Phenylalanine Transaminase | 2-Oxoglutarate + L-phenylalanine ⇌ L-glutamate + keto-phenylpyruvate | cytosol | 2.6.1.1, 2.6.1.42, 2.6.1.5, 2.6.1.57, 2.6.1.58, 2.6.1.9 | Brachyspira_aalborgi_PC3053II__.RAST.CDS.1428 and unknown gene | -
prephenate dehydratase | H+ + Prephenate → CO2 + H2O + keto-phenylpyruvate | cytosol | 4.2.1.51 | Brachyspira_aalborgi_PC3053II__.RAST.CDS.894 | -

Subsystem: Phenylalanine metabolism